Organism: Rhizopus microsporus ATCC 52813. Proteins placed by automatic annotation (unreviewed entries).

Other members. Genes: RHIMIDRAFT_237447 (A0A2G4SUT3), RHIMIDRAFT_236813 (A0A2G4SYA5)

Pathway: protein neddylation (protein modification) in Rhizopus microsporus ATCC 52813.
